TCA cycle in Citrus sinensis

Organism: Citrus sinensis. PlantSEED functional roles with their genes and reactions; genes were assigned by protein similarity to curated Arabidopsis enzymes.

NAD-dependent malic enzyme (EC 1.1.1.38)
  genes: orange1.1g040403m, orange1.1g007456m
  NAD + L-Malate <=> NADH + CO2 + Pyruvate
Dihydrolipoamide acetyltransferase component of pyruvate dehydrogenase complex (EC 2.3.1.12)
  genes: orange1.1g037652m, orange1.1g006594m, orange1.1g008996m, orange1.1g011684m, orange1.1g014822m
  NAD + CoA + Pyruvate <=> NADH + CO2 + Acetyl-CoA
Dihydrolipoamide dehydrogenase of pyruvate dehydrogenase complex (EC 1.8.1.4)
  genes: orange1.1g008714m
  NAD + CoA + Pyruvate <=> NADH + CO2 + Acetyl-CoA
Pyruvate dehydrogenase E1 component alpha subunit (EC 1.2.4.1)
  genes: orange1.1g016175m, orange1.1g013928m
  NAD + CoA + Pyruvate <=> NADH + CO2 + Acetyl-CoA
Pyruvate dehydrogenase E1 component beta subunit (EC 1.2.4.1)
  genes: orange1.1g017504m, orange1.1g015415m
  NAD + CoA + Pyruvate <=> NADH + CO2 + Acetyl-CoA
Citrate synthase (si) (EC 2.3.3.1)
  genes: orange1.1g010304m, orange1.1g012107m
  CoA + H+ + Citrate <=> H2O + Acetyl-CoA + Oxaloacetate
Malate dehydrogenase (EC 1.1.1.37)
  genes: orange1.1g022546m, orange1.1g016424m, orange1.1g018265m, orange1.1g015131m, orange1.1g018314m, orange1.1g020022m, orange1.1g017740m
  NAD + L-Malate <=> NADH + Oxaloacetate + H+
Succinyl-CoA ligase [ADP-forming] alpha chain (EC 6.2.1.5)
  genes: orange1.1g030169m, orange1.1g019500m
  ATP + CoA + Succinate <=> ADP + Phosphate + Succinyl-CoA
Succinyl-CoA ligase [ADP-forming] beta chain (EC 6.2.1.5)
  genes: orange1.1g014588m
  ATP + CoA + Succinate <=> ADP + Phosphate + Succinyl-CoA
2-oxoglutarate dehydrogenase E1 component (EC 1.2.4.2)
  genes: orange1.1g001713m, orange1.1g002323m
  NAD + CoA + 2-Oxoglutarate <=> NADH + CO2 + Succinyl-CoA
Dihydrolipoamide dehydrogenase of 2-oxoglutarate dehydrogenase (EC 1.8.1.4)
  genes: orange1.1g010573m
  NAD + CoA + 2-Oxoglutarate <=> NADH + CO2 + Succinyl-CoA
Dihydrolipoamide succinyltransferase component (E2) of 2-oxoglutarate dehydrogenase complex (EC 2.3.1.61)
  genes: orange1.1g012142m, orange1.1g036766m
  NAD + CoA + 2-Oxoglutarate <=> NADH + CO2 + Succinyl-CoA
Malate synthase (EC 2.3.3.9)
  genes: orange1.1g039676m
  CoA + H+ + L-Malate <=> H2O + Acetyl-CoA + Glyoxalate
Isocitrate lyase (EC 4.1.3.1), group II (plants and fungi)
  genes: orange1.1g042063m
  D-threo-Isocitric acid <=> Succinate + Glyoxalate
Fumarate hydratase class II (EC 4.2.1.2)
  genes: orange1.1g010908m
  L-Malate <=> H2O + Fumarate
Aconitate hydratase (EC 4.2.1.3)
  genes: orange1.1g002610m, orange1.1g001863m, orange1.1g001917m
  D-threo-Isocitric acid <=> H2O + cis-Aconitate
  Citrate <=> H2O + cis-Aconitate
Succinate dehydrogenase (ubiquinone) flavoprotein subunit SDH1/SDHA (EC 1.3.5.1)
  genes: orange1.1g046556m
  Succinate + Ubiquinone-8 => Fumarate + Ubiquinol-8
Succinate dehydrogenase (ubiquinone) iron-sulfur subunit SDH2/SDHB (EC 1.3.5.1)
  genes: orange1.1g023670m, orange1.1g045926m
  Succinate + Ubiquinone-8 => Fumarate + Ubiquinol-8
Succinate dehydrogenase (ubiquinone) plant-specific subunit SDH5
  genes: orange1.1g026246m
  Succinate + Ubiquinone-8 => Fumarate + Ubiquinol-8
Succinate dehydrogenase (ubiquinone) plant-specific subunit SDH6
  genes: orange1.1g031724m
  Succinate + Ubiquinone-8 => Fumarate + Ubiquinol-8
Succinate dehydrogenase (ubiquinone) plant-specific subunit SDH7
  genes: orange1.1g034253m
  Succinate + Ubiquinone-8 => Fumarate + Ubiquinol-8
Pyruvate decarboxylase (EC 4.1.1.1)
  genes: orange1.1g044559m, orange1.1g038651m, orange1.1g007800m
  Pyruvate + H+ => CO2 + Acetaldehyde
Acetolactate synthase large subunit (EC 2.2.1.6)
  genes: orange1.1g048725m, orange1.1g040733m
  2 Pyruvate + H+ => CO2 + (S)-2-Acetolactate
  Pyruvate + H+ + 2-Oxobutyrate => CO2 + 2-Aceto-2-hydroxybutanoate
Acetolactate synthase small subunit (EC 2.2.1.6)
  genes: orange1.1g015044m, orange1.1g047033m, orange1.1g011491m
  2 Pyruvate + H+ => CO2 + (S)-2-Acetolactate
  Pyruvate + H+ + 2-Oxobutyrate => CO2 + 2-Aceto-2-hydroxybutanoate

Class: Central Carbon

MetaCyc pathways covered: glyoxylate cycle; TCA cycle II (plants and fungi)